Dimethylallyl diphosphate biosynthesis in Chloropicon primus

Class: Isoprenoid biosynthesis. Proteins placed by automatic annotation (unreviewed entries).

Other members. Genes: A3770_06p41580 (A0A5B8MQH4)
